Organism: Mesobacillus foraminis. Proteins placed by automatic annotation (unreviewed entries).

Sub-pathway: IMP from 5-formamido-1-(5-phospho-D-ribosyl)imidazole-4-carboxamide
Step 1 of 1: IMP cyclohydrolase (EC 3.5.4.10); phosphoribosylaminoimidazolecarboxamide formyltransferase (EC 2.1.2.3). Genes: purH (EV146_11515, A0A4R2B1M0)
  IMP + H2O = 5-formamido-1-(5-phospho-D-ribosyl)imidazole-4-carboxamide [RHEA:18445]
  (6R)-10-formyltetrahydrofolate + 5-amino-1-(5-phospho-beta-D-ribosyl)imidazole-4-carboxamide = 5-formamido-1-(5-phospho-D-ribosyl)imidazole-4-carboxamide + (6S)-5,6,7,8-tetrahydrofolate [RHEA:22192]

Sub-pathway: N(1)-(5-phospho-D-ribosyl)glycinamide from 5-phospho-alpha-D-ribose 1-diphosphate
Step 1 of 2: amidophosphoribosyltransferase (EC 2.4.2.14). Genes: purF (EV146_11512, A0A4R2B2P8)
  5-phospho-beta-D-ribosylamine + L-glutamate + diphosphate = 5-phospho-alpha-D-ribose 1-diphosphate + L-glutamine + H2O [RHEA:14905]
Step 2 of 2: phosphoribosylamine--glycine ligase (EC 6.3.4.13). Genes: purD (EV146_11516, A0A4R2B0S4)
  5-phospho-beta-D-ribosylamine + glycine + ATP = N(1)-(5-phospho-beta-D-ribosyl)glycinamide + ADP + phosphate + H(+) [RHEA:17453]

Sub-pathway: N(2)-formyl-N(1)-(5-phospho-D-ribosyl)glycinamide from N(1)-(5-phospho-D-ribosyl)glycinamide (10-formyl THF route)
Step 1 of 1: phosphoribosylglycinamide formyltransferase 1 (EC 2.1.2.2). Genes: purN (EV146_11514, A0A4R2B2V6)
  N(1)-(5-phospho-beta-D-ribosyl)glycinamide + (6R)-10-formyltetrahydrofolate = N(2)-formyl-N(1)-(5-phospho-beta-D-ribosyl)glycinamide + (6S)-5,6,7,8-tetrahydrofolate + H(+) [RHEA:15053]

Sub-pathway: N(2)-formyl-N(1)-(5-phospho-D-ribosyl)glycinamide from N(1)-(5-phospho-D-ribosyl)glycinamide (formate route)
Step 1 of 1: phosphoribosylglycinamide formyltransferase 2 (EC 6.3.1.21). Genes: purT (EV146_102217, A0A4V2RE44)
  N(1)-(5-phospho-beta-D-ribosyl)glycinamide + formate + ATP = N(2)-formyl-N(1)-(5-phospho-beta-D-ribosyl)glycinamide + ADP + phosphate + H(+) [RHEA:24829]

Sub-pathway: 5-amino-1-(5-phospho-D-ribosyl)imidazole from N(2)-formyl-N(1)-(5-phospho-D-ribosyl)glycinamide
Step 1 of 2: phosphoribosylformylglycinamidine synthase (EC 6.3.5.3). Genes: purL (EV146_11511, A0A4R2B0I4), purS (EV146_1159, A0A4R2B3R7)
  N(2)-formyl-N(1)-(5-phospho-beta-D-ribosyl)glycinamide + L-glutamine + ATP + H2O = 2-formamido-N(1)-(5-O-phospho-beta-D-ribosyl)acetamidine + L-glutamate + ADP + phosphate + H(+) [RHEA:17129]
Step 1 of 2: phosphoribosylformylglycinamidine synthase (EC 6.3.5.3); glutaminase (EC 3.5.1.2). Genes: purQ (EV146_11510, A0A4V2RC75)
  N(2)-formyl-N(1)-(5-phospho-beta-D-ribosyl)glycinamide + L-glutamine + ATP + H2O = 2-formamido-N(1)-(5-O-phospho-beta-D-ribosyl)acetamidine + L-glutamate + ADP + phosphate + H(+) [RHEA:17129]
  L-glutamine + H2O = L-glutamate + NH4(+) [RHEA:15889]
Step 2 of 2: phosphoribosylformylglycinamidine cyclo-ligase (EC 6.3.3.1). Genes: purM (EV146_11513, A0A4R2B124)
  2-formamido-N(1)-(5-O-phospho-beta-D-ribosyl)acetamidine + ATP = 5-amino-1-(5-phospho-beta-D-ribosyl)imidazole + ADP + phosphate + H(+) [RHEA:23032]

Sub-pathway: 5-amino-1-(5-phospho-D-ribosyl)imidazole-4-carboxylate from 5-amino-1-(5-phospho-D-ribosyl)imidazole (N5-CAIR route)
Step 1 of 2: 5-(carboxyamino)imidazole ribonucleotide synthase (EC 6.3.4.18). Genes: purK (EV146_1156, A0A4R2B0R2)
  5-amino-1-(5-phospho-beta-D-ribosyl)imidazole + hydrogencarbonate + ATP = 5-carboxyamino-1-(5-phospho-D-ribosyl)imidazole + ADP + phosphate + 2 H(+) [RHEA:19317]
Step 2 of 2: 5-(carboxyamino)imidazole ribonucleotide mutase (EC 5.4.99.18). Genes: purE (EV146_1155, A0A4R2B1K3)
  5-carboxyamino-1-(5-phospho-D-ribosyl)imidazole + H(+) = 5-amino-1-(5-phospho-D-ribosyl)imidazole-4-carboxylate [RHEA:13193]

Sub-pathway: 5-amino-1-(5-phospho-D-ribosyl)imidazole-4-carboxamide from 5-amino-1-(5-phospho-D-ribosyl)imidazole-4-carboxylate
Step 1 of 2: phosphoribosylaminoimidazolesuccinocarboxamide synthase (EC 6.3.2.6). Genes: purC (EV146_1158, A0A4R2B085)
  5-amino-1-(5-phospho-D-ribosyl)imidazole-4-carboxylate + L-aspartate + ATP = (2S)-2-[5-amino-1-(5-phospho-beta-D-ribosyl)imidazole-4-carboxamido]succinate + ADP + phosphate + 2 H(+) [RHEA:22628]
Step 2 of 2: adenylosuccinate lyase (EC 4.3.2.2). Genes: EV146_1157 (A0A4R2B079)
  (2S)-2-[5-amino-1-(5-phospho-beta-D-ribosyl)imidazole-4-carboxamido]succinate = 5-amino-1-(5-phospho-beta-D-ribosyl)imidazole-4-carboxamide + fumarate [RHEA:23920]
  N(6)-(1,2-dicarboxyethyl)-AMP = fumarate + AMP [RHEA:16853]

Sub-pathway: formate from 10-formyl-5,6,7,8-tetrahydrofolate
Step 1 of 1: formyltetrahydrofolate deformylase (EC 3.5.1.10). Genes: purU (EV146_10886, A0A4V2RD95)
  (6R)-10-formyltetrahydrofolate + H2O = (6S)-5,6,7,8-tetrahydrofolate + formate + H(+) [RHEA:19833]

Pathway: IMP biosynthesis via de novo pathway (purine metabolism) in Mesobacillus foraminis.
